A KEGG organism pathway
Organism: Muscardinus avellanarius (hazel dormouse)
Derived from the reference map by orthology, which does not show that the pathway is active here.
Only part of this genome's gene assignments is listed here.

## Reactions
  Dopamine => 3-Methoxytyramine. S-Adenosyl-L-methionine + Dopamine <=> S-Adenosyl-L-homocysteine + 3-Methoxytyramine (R04301, EC 2.1.1.6). Catalysed by catechol O-methyltransferase: LOC308262936 (308262936), LOC308278122 (308278122), LOC308278221 (308278221).

This pathway is Betalain biosynthesis - Muscardinus avellanarius (hazel dormouse).
KEGG pathway mave00965
Class: Metabolism > Biosynthesis of other secondary metabolites
